Phosphatidylinositol phosphate biosynthesis in Kribbella sindirgiensis

Class: Phospholipid metabolism. Proteins placed by automatic annotation (unreviewed entries).

Member. Genes: E0H50_24445 (A0A4R0IHQ9)
  a CDP-1,2-diacyl-sn-glycerol + 1D-myo-inositol 3-phosphate = a 1,2-diacyl-sn-glycero-3-phospho-(1D-myo-inositol-3-phosphate) + CMP + H(+) [RHEA:60504]
  1,2-di-(9Z-octadecenoyl)-sn-glycero-3-cytidine-5'-diphosphate + 1D-myo-inositol 3-phosphate = 1,2-di-(9Z-octadecenoyl)-sn-glycero-3-phospho-(1D-myo-inositol-3-phosphate) + CMP + H(+) [RHEA:61216]
